Organism: Mus musculus
Source: Rat Genome Database disease ontology annotations
Evidence codes: ISO sequence orthology

Genes annotated directly (1):
- Gjb3 (gap junction protein, beta 3): ISO from ClinVar PMID:24033266

Disease: Keratoderma Palmoplantaris Transgrediens
Identifier: DOID:9005662
Synonyms: Erythrokeratodermia Figurata, Congenital Familial, in Plaques; Erythrokeratodermia Variabilis with Erythema Gyratum Repens; Greither Disease; Keratosis palmoplantaris transgrediens et progrediens; transgrediens et progrediens palmoplantar keratoderma
Parent terms: is a erythrokeratodermia variabilis; is a palmoplantar keratosis
